Protein lipoylation via endogenous pathway in Algoriphagus hitonicola

Class: Protein modification. Proteins placed by automatic annotation (unreviewed entries).

Sub-pathway: protein N(6)-(lipoyl)lysine from octanoyl-[acyl-carrier-protein]
Step 1 of 2: lipoyl(octanoyl) transferase (EC 2.3.1.181). Genes: lipB (SAMN04487988_108185, A0A1I2UXF9)
  octanoyl-[ACP] + L-lysyl-[protein] = N(6)-octanoyl-L-lysyl-[protein] + holo-[ACP] + H(+) [RHEA:17665]
Step 2 of 2: lipoyl synthase (EC 2.8.1.8). Genes: lipA (SAMN04487988_1272, A0A1I2XXU9)
  [[Fe-S] cluster scaffold protein carrying a second [4Fe-4S](2+) cluster] + N(6)-octanoyl-L-lysyl-[protein] + 2 oxidized [2Fe-2S]-[ferredoxin] + 2 S-adenosyl-L-methionine + 4 H(+) = [[Fe-S] cluster scaffold protein] + N(6)-[(R)-dihydrolipoyl]-L-lysyl-[protein] + 4 Fe(3+) + 2 hydrogen sulfide + 2 5'-deoxyadenosine + 2 L-methionine + 2 reduced [2Fe-2S]-[ferredoxin] [RHEA:16585]
